EMBL GEMs Hymenobacter terrenus MIMtkLc17: Oxidative Phosphorylation
Organism: Hymenobacter terrenus MIMtkLc17
14 reactions and 22 genes.
The model file names no subsystems; reactions are grouped by the subsystem or pathway that their identifiers have in BiGG, VMH, KEGG or MetaCyc, so a group may be only a fragment of its pathway.

- 4 H+ [cytosol] + 0.5 O2 [periplasm] + 2 Ferrocytochrome c6 [periplasm] -> 2 H+ [periplasm] + H2O [periplasm] + 2 Ferricytochrome c6 [periplasm]. Cytochrome c oxidase, synechocystis (2 protons), encoded by WP_046245189.1 and WP_046245192.1 and WP_082116054.1.
- Ubiquinone-8 [cytosol] + D-Glucose [periplasm] + H2O [periplasm] -> Ubiquinol-8 [cytosol] + D-Gluconate [periplasm] + H+ [periplasm]. Glucose dehydrogenase (ubiquinone-8 as acceptor) (periplasm), encoded by WP_052733144.1 or WP_082115858.1 or WP_082116011.1.
- L-Lactate + Ubiquinone-8 -> Pyruvate + Ubiquinol-8 in the cytosol. L-Lactate dehydrogenase (ubiquinone) (EC 1.1.2.3), encoded by WP_046242364.1 and WP_046243967.1 and WP_046245518.1.
- H2O + Pyruvate + Ubiquinone-8 -> Acetate + CO2 + Ubiquinol-8 in the cytosol. Pyruvate oxidase, encoded by WP_046244565.1.
- L-Lactate + Menaquinone 8 -> Menaquinol 8 + Pyruvate in the cytosol. L-Lactate dehydrogenase (menaquinone) (EC 1.1.2.3), encoded by WP_046242364.1 and WP_046243967.1 and WP_046245518.1.
- H+ + Menaquinone 8 + NADH -> Menaquinol 8 + NAD+ in the cytosol. NADH dehydrogenase (menaquinone-8 & 0 protons), encoded by WP_046244204.1.
- H+ + NADH + Ubiquinone-8 -> NAD+ + Ubiquinol-8 in the cytosol. NADH dehydrogenase (ubiquinone-8 ), encoded by WP_046244204.1.
- H+ + NADPH + Ubiquinone-8 -> NADP+ + Ubiquinol-8 in the cytosol. NADPH Quinone Reductase (Ubiquinone-8), encoded by WP_046242868.1 or WP_046244825.1 or WP_046246274.1 or WP_052732214.1.
- H+ + Menaquinone 8 + NADPH -> Menaquinol 8 + NADP+ in the cytosol. NADPH Quinone Reductase (Menaquinone-8), encoded by WP_046242868.1 or WP_052732214.1.
- H+ + NADPH + Ubiquinone -> NADP+ + Ubiquinol in the cytosol. QRr, encoded by WP_046244825.1.
- H+ + NADPH + Oxidized thioredoxin -> NADP+ + Reduced thioredoxin in the cytosol. Thioredoxin reductase (NADPH) (EC 1.8.1.9), encoded by WP_046242509.1 or WP_046243719.1 or WP_046244346.1 or WP_046247068.1 or WP_072052998.1 or WP_082116249.1 or (WP_046242509.1 and WP_046244603.1) or (WP_046242509.1 and WP_072052998.1).
- 2-Demethylmenaquinone 8 + H+ + NADH -> 2-Demethylmenaquinol 8 + NAD+ in the cytosol. NADH dehydrogenase (demethylmenaquinone-8 & 0 protons), encoded by WP_046244204.1.
- 2-Demethylmenaquinol 8 [cytosol] + Tetrathionate [periplasm] -> 2-Demethylmenaquinone 8 [cytosol] + 2 H+ [periplasm] + 2 Thiosulfate [periplasm]. Tetrathionate Dehydrogenase Demethylmenaquinol 8 periplasm, no gene assigned.
- 2-Demethylmenaquinone 8 + H+ + NADPH -> 2-Demethylmenaquinol 8 + NADP+ in the cytosol. NADPH Quinone Reductase (2-Demethylmenaquinone-8), encoded by WP_046242868.1 or WP_052732214.1.

Genes: WP_046245189.1, WP_046245192.1, WP_082116054.1, WP_052733144.1, WP_082115858.1, WP_082116011.1, WP_046242364.1, WP_046243967.1, WP_046245518.1, WP_046244204.1, WP_046242868.1, WP_046244825.1, WP_046246274.1, WP_052732214.1, WP_046244565.1, WP_046242509.1, WP_046243719.1, WP_046244346.1, WP_046247068.1, WP_072052998.1, WP_082116249.1, WP_046244603.1